Organism: Parvularcula dongshanensis. Proteins placed by automatic annotation (unreviewed entries).

Sub-pathway: 7,8-dihydrofolate from 2-amino-4-hydroxy-6-hydroxymethyl-7,8-dihydropteridine diphosphate and 4-aminobenzoate
Step 1 of 2: dihydropteroate synthase (EC 2.5.1.15). Genes: GGQ59_002537 (A0A840I6W8)
  (7,8-dihydropterin-6-yl)methyl diphosphate + 4-aminobenzoate = 7,8-dihydropteroate + diphosphate [RHEA:19949]
Step 2 of 2: tetrahydrofolate synthase (EC 6.3.2.17); dihydrofolate synthase (EC 6.3.2.12). Genes: GGQ59_000393 (A0A840I0U8)
  (6S)-5,6,7,8-tetrahydrofolyl-(gamma-L-Glu)(n) + L-glutamate + ATP = (6S)-5,6,7,8-tetrahydrofolyl-(gamma-L-Glu)(n+1) + ADP + phosphate + H(+) [RHEA:10580]
  7,8-dihydropteroate + L-glutamate + ATP = 7,8-dihydrofolate + ADP + phosphate + H(+) [RHEA:23584]
  10-formyltetrahydrofolyl-(gamma-L-Glu)(n) + L-glutamate + ATP = 10-formyltetrahydrofolyl-(gamma-L-Glu)(n+1) + ADP + phosphate + H(+) [RHEA:51904]
  (6R)-5,10-methylenetetrahydrofolyl-(gamma-L-Glu)(n) + L-glutamate + ATP = (6R)-5,10-methylenetetrahydrofolyl-(gamma-L-Glu)(n+1) + ADP + phosphate + H(+) [RHEA:51912]

Sub-pathway: 5,6,7,8-tetrahydrofolate from 7,8-dihydrofolate
Step 1 of 1: dihydrofolate reductase (EC 1.5.1.3). Genes: GGQ59_000947 (A0A840I132)
  (6S)-5,6,7,8-tetrahydrofolate + NADP(+) = 7,8-dihydrofolate + NADPH + H(+) [RHEA:15009]

Not placed at a step:
Other members. Genes: GGQ59_002530 (A0A840I4U7)

Pathway: tetrahydrofolate biosynthesis (cofactor biosynthesis) in Parvularcula dongshanensis.
